DUMP biosynthesis in Fuscovulum blasticum DSM 2131

Class: Pyrimidine metabolism. Proteins placed by automatic annotation (unreviewed entries).

Sub-pathway: dUMP from dCTP (dUTP route)
Step 2 of 2: dUTP diphosphatase (EC 3.6.1.23). Genes: dut (C5F44_04740, A0A2T4JCR3)
  dUTP + H2O = dUMP + diphosphate + H(+) [RHEA:10248]
